Protoporphyrin-IX biosynthesis in Sphingobacterium yanglingense

Class: Porphyrin-containing compound metabolism. Proteins placed by automatic annotation (unreviewed entries).

Sub-pathway: 5-aminolevulinate from L-glutamyl-tRNA(Glu)
Step 1 of 2: glutamyl-tRNA reductase (EC 1.2.1.70). Genes: hemA (CLV99_3040, A0A4R6WE62)
  (S)-4-amino-5-oxopentanoate + tRNA(Glu) + NADP(+) = L-glutamyl-tRNA(Glu) + NADPH + H(+) [RHEA:12344]
Step 2 of 2: glutamate-1-semialdehyde 2,1-aminomutase (EC 5.4.3.8). Genes: hemL (CLV99_3043, A0A4R6WAQ2), hemL (CLV99_2056, A0A4R6WE63)
  (S)-4-amino-5-oxopentanoate = 5-aminolevulinate [RHEA:14265]

Sub-pathway: coproporphyrinogen-III from 5-aminolevulinate
Step 1 of 4: porphobilinogen synthase (EC 4.2.1.24). Genes: CLV99_3042 (A0A4V3DDG1)
  2 5-aminolevulinate = porphobilinogen + 2 H2O + H(+) [RHEA:24064]
Step 4 of 4: uroporphyrinogen decarboxylase (EC 4.1.1.37). Genes: hemE (CLV99_3008, A0A4R6WFL7)
  uroporphyrinogen III + 4 H(+) = coproporphyrinogen III + 4 CO2 [RHEA:19865]

Sub-pathway: protoporphyrinogen-IX from coproporphyrinogen-III (AdoMet route)
Step 1 of 1: coproporphyrinogen dehydrogenase (EC 1.3.98.3). Genes: CLV99_0128 (A0A4R6WNN9)
  coproporphyrinogen III + 2 S-adenosyl-L-methionine = protoporphyrinogen IX + 2 5'-deoxyadenosine + 2 L-methionine + 2 CO2 [RHEA:15425]

Sub-pathway: protoporphyrin-IX from protoporphyrinogen-IX
Step 1 of 1. Genes: CLV99_3007 (A0A4R6WAK7)
  protoporphyrinogen IX + 3 A = protoporphyrin IX + 3 AH2 [RHEA:62000]
